Organism: Arabidopsis thaliana
Source: MapMan bin assignment (PLAZA 5.0)

Genes assigned to this bin (3):
- NIC3 (nicotinamidase 3)
- NIC1 (nicotinamidase 1)
- NIC2 (nicotinamidase 2)

MapMan bin: Coenzyme metabolism > NAD/NADP biosynthesis > Preiss-Handler salvage pathway > nicotinamidase (NIC)
Identifier: 7.9.2.1
Parent bin: Coenzyme metabolism > NAD/NADP biosynthesis > Preiss-Handler salvage pathway
